Organism: Leptospira interrogans serovar Lai str. 56601. Proteins placed by automatic annotation (unreviewed entries).

Member: S-adenosylmethionine:tRNA ribosyltransferase-isomerase (EC 2.4.99.17). Genes: queA (LB_202, Q8EXK6)
  7-aminomethyl-7-carbaguanosine(34) in tRNA + S-adenosyl-L-methionine = epoxyqueuosine(34) in tRNA + adenine + L-methionine + 2 H(+) [RHEA:32155]

Pathway: tRNA-queuosine biosynthesis (trna modification) in Leptospira interrogans serovar Lai str. 56601.
